Nitrate reduction (assimilation) in Sterolibacterium denitrificans

Class: Nitrogen metabolism. Proteins placed by automatic annotation (unreviewed entries).

Other members. Genes: nasD (SDENCHOL_20624, A0A7Z7HS02)
